Alanine, aspartate and glutamate metabolism - Sulfuricurvum kujiense
KEGG pathway sku00250
Organism: Sulfuricurvum kujiense (Prokaryotes > Bacteria > Campylobacterota > Sulfuricurvum)
The steps and any description are KEGG's general ones. This genome's genes are matched to them by orthology.
Only part of this genome's gene assignments is listed here.
Class: Metabolism > Amino acid metabolism

## Reactions
- L-Glutamate <=> Ammonia + 2-Oxoglutarate. L-Glutamate + NADP+ + H2O <=> 2-Oxoglutarate + Ammonia + NADPH + H+ (R00248, EC 1.4.1.13, 1.4.1.4). Catalysed by glutamate dehydrogenase (NADP+): Sulku_1393; glutamate synthase (NADPH) large chain: Sulku_1126; glutamate synthase (NADPH) small chain: Sulku_1127.
- L-Glutamine + 2-Oxoglutarate => L-Glutamate. 2 L-Glutamate + NADP+ <=> L-Glutamine + 2-Oxoglutarate + NADPH + H+ (R00114, EC 1.4.1.13). Catalysed by glutamate synthase (NADPH) large chain: Sulku_1126; glutamate synthase (NADPH) small chain: Sulku_1127.
- L-Glutamate => L-Glutamine. ATP + L-Glutamate + Ammonia <=> ADP + Orthophosphate + L-Glutamine (R00253, EC 6.3.1.2). Catalysed by glutamine synthetase: Sulku_2191.
- L-Glutamine => Ammonia + L-Glutamate. L-Glutamine + H2O <=> L-Glutamate + Ammonia (R00256, EC 3.5.1.2, 6.3.5.5). Catalysed by carbamoyl-phosphate synthase large subunit: Sulku_1845; carbamoyl-phosphate synthase small subunit: Sulku_2351; phosphoribosylformylglycinamidine synthase subunit PurQ / glutaminase: Sulku_0388.
- L-Glutamine => Carbamoyl phosphate. 2 ATP + L-Glutamine + HCO3- + H2O <=> 2 ADP + Orthophosphate + L-Glutamate + Carbamoyl phosphate (R00575, EC 6.3.5.5). Catalysed by carbamoyl-phosphate synthase large subunit: Sulku_1845; carbamoyl-phosphate synthase small subunit: Sulku_2351.
- 2-Oxoglutaramate => 2-Oxoglutarate. 2-Oxoglutaramate + H2O <=> 2-Oxoglutarate + Ammonia (R00269, EC 3.5.1.3). Catalysed by omega-amidase: Sulku_0770, Sulku_2536.
- L-Glutamine => D-Glucosamine 6-phosphate. L-Glutamine + D-Fructose 6-phosphate <=> L-Glutamate + D-Glucosamine 6-phosphate (R00768, EC 2.6.1.16). Catalysed by glutamine---fructose-6-phosphate transaminase (isomerizing): Sulku_0660.
- L-Glutamine => 5-Phosphoribosylamine. 5-Phosphoribosylamine + Diphosphate + L-Glutamate <=> L-Glutamine + 5-Phospho-alpha-D-ribose 1-diphosphate + H2O (R01072, EC 2.4.2.14). Catalysed by amidophosphoribosyltransferase: Sulku_0224.
- Pyruvate => L-Alanine. L-Alanine + NAD+ + H2O <=> Pyruvate + Ammonia + NADH + H+ (R00396, EC 1.4.1.1). Catalysed by alanine dehydrogenase: Sulku_1314.
- 2-Oxosuccinamate => Oxaloacetate. 2-Oxosuccinamate + H2O <=> Oxaloacetate + Ammonia (R00348, EC 3.5.1.3). Catalysed by omega-amidase: Sulku_0770, Sulku_2536.
- L-Aspartate <=> Oxaloacetate. L-Aspartate + 2-Oxoglutarate <=> Oxaloacetate + L-Glutamate (R00355, EC 2.6.1.1). Catalysed by aspartate aminotransferase: Sulku_1483.
- L-Aspartate => Oxaloacetate. L-Aspartate + H2O + Oxygen <=> Oxaloacetate + Ammonia + Hydrogen peroxide (R00357, EC 1.4.3.16). Catalysed by L-aspartate oxidase: Sulku_0329.
- L-Asparagine => L-Aspartate. L-Asparagine + H2O <=> L-Aspartate + Ammonia (R00485, EC 3.5.1.1). Catalysed by L-asparaginase: Sulku_2148.
- L-Aspartate <=> D-Aspartate (R00491, EC 5.1.1.13). Catalysed by aspartate racemase: Sulku_0588.
- L-Aspartate <=> L-Asparagine. ATP + L-Aspartate + L-Glutamine + H2O <=> AMP + Diphosphate + L-Asparagine + L-Glutamate (R00578, EC 6.3.5.4). Catalysed by asparagine synthase (glutamine-hydrolysing): Sulku_2377, Sulku_2384.
- L-Aspartate => N6-(1,2-Dicarboxyethyl)-AMP. GTP + IMP + L-Aspartate <=> GDP + Orthophosphate + N6-(1,2-Dicarboxyethyl)-AMP (R01135, EC 6.3.4.4). Catalysed by adenylosuccinate synthase: Sulku_2355.
- N6-(1,2-Dicarboxyethyl)-AMP => Fumarate. N6-(1,2-Dicarboxyethyl)-AMP <=> Fumarate + AMP (R01083, EC 4.3.2.2). Catalysed by adenylosuccinate lyase: Sulku_2543.
- L-Aspartate => N-Carbamoyl-L-aspartate. Carbamoyl phosphate + L-Aspartate <=> Orthophosphate + N-Carbamoyl-L-aspartate (R01397, EC 2.1.3.2). Catalysed by aspartate carbamoyltransferase catalytic subunit: Sulku_1935.
- L-Aspartate => N-(L-Arginino)succinate. ATP + L-Citrulline + L-Aspartate <=> AMP + Diphosphate + N-(L-Arginino)succinate (R01954, EC 6.3.4.5). Catalysed by argininosuccinate synthase: Sulku_0731.
- N-(L-Arginino)succinate => Fumarate. N-(L-Arginino)succinate <=> Fumarate + L-Arginine (R01086, EC 4.3.2.1). Catalysed by argininosuccinate lyase: Sulku_0876.
